EMBL GEMs Plesiocystis pacifica SIR 1: Pentose phosphate pathway
Organism: Plesiocystis pacifica SIR 1
13 reactions and 16 genes.
The model file names no subsystems; reactions are grouped by the subsystem or pathway that their identifiers have in BiGG, VMH, KEGG or MetaCyc, so a group may be only a fragment of its pathway.

1. Glucose 6-phosphate dehydrogenase (G6PDH2r), EC 1.1.1.49
   D-Glucose 6-phosphate + Nicotinamide adenine dinucleotide phosphate <-> 6-phospho-D-glucono-1,5-lactone + H+ + Nicotinamide adenine dinucleotide phosphate - reduced  (cytosol)
   Genes: WP_006974518.1

2. 6-phosphogluconolactonase (PGL), EC 3.1.1.31
   6-phospho-D-glucono-1,5-lactone + H2O -> 6-Phospho-D-gluconate + H+  (cytosol)
   Genes: WP_006969054.1 or WP_006974517.1

3. 6-phosphogluconate dehydratase (EDD), EC 4.2.1.12
   6-Phospho-D-gluconate -> 2-Dehydro-3-deoxy-D-gluconate 6-phosphate + H2O  (cytosol)
   Genes: WP_006969055.1 or WP_045117251.1

4. 2-dehydro-3-deoxy-phosphogluconate aldolase (EDA), EC 4.1.2.55
   2-Dehydro-3-deoxy-D-gluconate 6-phosphate -> Glyceraldehyde 3-phosphate + Pyruvate  (cytosol)
   Genes: WP_006969050.1 or WP_006974520.1

5. Transaldolase (TALA), EC 2.2.1.2
   Glyceraldehyde 3-phosphate + Sedoheptulose 7-phosphate <-> D-Erythrose 4-phosphate + D-Fructose 6-phosphate  (cytosol)
   Genes: WP_006971105.1

6. Transketolase (TKT2), EC 2.2.1.1
   D-Erythrose 4-phosphate + D-Xylulose 5-phosphate <-> D-Fructose 6-phosphate + Glyceraldehyde 3-phosphate  (cytosol)
   Genes: WP_006976256.1

7. Transketolase (TKT1), EC 2.2.1.1
   Alpha-D-Ribose 5-phosphate + D-Xylulose 5-phosphate <-> Glyceraldehyde 3-phosphate + Sedoheptulose 7-phosphate  (cytosol)
   Genes: WP_006976256.1

8. Phosphofructokinase (s7p) (PFK_3), EC 2.7.1.11
   ATP + Sedoheptulose 7-phosphate -> ADP + H+ + Sedoheptulose 1,7-bisphosphate  (cytosol)
   Genes: WP_006976263.1 or WP_086002036.1 or WP_086002037.1

9. Sedoheptulose-bisphosphatase (SBP), EC 3.1.3.37
   H2O + Sedoheptulose 1,7-bisphosphate -> Phosphate + Sedoheptulose 7-phosphate  (cytosol)
   Genes: WP_006969331.1

10. Glucose 6 phosphate isomerase (G6PI), EC 5.3.1.9
   D-Glucose 6-phosphate <-> Beta D glucose 6 phosphate  (cytosol)
   Genes: WP_006969056.1

11. Beta-D-Glucose-6-phosphate NADP+ 1-oxoreductase (G6PBDH), EC 1.1.1.49
   Nicotinamide adenine dinucleotide phosphate + Beta D glucose 6 phosphate -> 6-phospho-D-glucono-1,5-lactone + H+ + Nicotinamide adenine dinucleotide phosphate - reduced  (cytosol)
   Genes: WP_006974518.1

12. Ribose-5-phosphate isomerase (RPI), EC 5.3.1.6
   Alpha-D-Ribose 5-phosphate <-> D-Ribulose 5-phosphate  (cytosol)
   Genes: WP_006973484.1

13. Ribulose 5-phosphate 3-epimerase (RPE), EC 5.1.3.1
   D-Ribulose 5-phosphate <-> D-Xylulose 5-phosphate  (cytosol)
   Genes: WP_006973657.1